One subsystem of ecModel_batch_improved (Yeast-Species-GEMs, ec_Lachancea_thermotolerans_GEM), a genome-scale metabolic model of Lachancea thermotolerans: 30 reactions and 14 genes.

1. aldehyde dehydrogenase (3-aminopropanal, NAD), EC 1.2.1.3
   3-aminopropanal + H2O + NAD → beta-alanine + 2 H+ + NADH  (cytoplasm)
   Genes: C5DL38_LACTC or C5DGE1_LACTC or C5DL36_LACTC

2. acetaldehyde dehydrogenase, EC 1.2.1.3
   acetaldehyde + H2O + NAD → acetate + H+ + NADH  (cytoplasm)
   Genes: C5DL38_LACTC or C5DGE1_LACTC or C5DFX3_LACTC or C5DIF9_LACTC or C5DBR6_LACTC or C5DL36_LACTC

3. 2-aminoadipate transaminase, EC 2.6.1.39, 2.6.1.57, 2.6.1.7
   2-oxoadipic acid + L-glutamate → 2-oxoglutarate + L-2-aminoadipate  (cytoplasm)
   Genes: C5DNT2_LACTC or C5DNT2_LACTC or C5DLN0_LACTC or C5E361_LACTC

4. phenylalanine transaminase, EC 2.6.1.39, 2.6.1.57
   2-oxoglutarate + L-phenylalanine → keto-phenylpyruvate + L-glutamate  (cytoplasm)
   Genes: C5DLN0_LACTC

5. phenylpyruvate decarboxylase, EC 4.1.1.43
   H+ + keto-phenylpyruvate → CO2 + phenylacetaldehyde  (cytoplasm)
   Genes: C5DJD3_LACTC

6. aldehyde dehydrogenase (phenylacetaldehyde, NAD), EC 1.2.1.3
   H2O + NAD + phenylacetaldehyde → 2 H+ + NADH + phenylacetic acid  (cytoplasm)
   Genes: C5DL38_LACTC or C5DL36_LACTC

7. tryptophan transaminase, EC 2.6.1.57, 2.6.1.7
   keto-phenylpyruvate + L-tryptophan → indole-3-pyruvate + L-phenylalanine  (cytoplasm)
   Genes: C5DCW2_LACTC

8. phenylalanine transaminase, EC 2.6.1.57, 2.6.1.7
   L-phenylalanine + pyruvate → keto-phenylpyruvate + L-alanine  (cytoplasm)
   Genes: C5DCW2_LACTC

9. phenylalanine transaminase (reversible), EC 2.6.1.39, 2.6.1.57
   keto-phenylpyruvate + L-glutamate → 2-oxoglutarate + L-phenylalanine  (cytoplasm)
   Genes: C5DLN0_LACTC

10. tryptophan transaminase, EC 2.6.1.39, 2.6.1.57
   2-oxoglutarate + L-tryptophan → indole-3-pyruvate + L-glutamate  (cytoplasm)
   Genes: C5DLN0_LACTC

11. histidinol-phosphate transaminase, EC 2.6.1.9
   3-(imidazol-4-yl)-2-oxopropyl dihydrogen phosphate + L-glutamate → 2-oxoglutarate + L-histidinol phosphate  (cytoplasm)
   Genes: C5DMK2_LACTC

12. 2-aminoadipate transaminase (reversible), EC 2.6.1.39, 2.6.1.57, 2.6.1.7
   2-oxoglutarate + L-2-aminoadipate → 2-oxoadipic acid + L-glutamate  (cytoplasm)
   Genes: C5DNT2_LACTC or C5DNT2_LACTC or C5DLN0_LACTC or C5E361_LACTC

13. tyrosine transaminase, EC 2.6.1.39, 2.6.1.57
   3-(4-hydroxyphenyl)pyruvate + L-glutamate → 2-oxoglutarate + L-tyrosine  (cytoplasm)
   Genes: C5DLN0_LACTC

14. tyrosine transaminase (reversible), EC 2.6.1.39, 2.6.1.57
   2-oxoglutarate + L-tyrosine → 3-(4-hydroxyphenyl)pyruvate + L-glutamate  (cytoplasm)
   Genes: C5DLN0_LACTC

15. tyrosine transaminase, EC 2.6.1.57, 2.6.1.7
   3-(4-hydroxyphenyl)pyruvate + L-alanine → L-tyrosine + pyruvate  (cytoplasm)
   Genes: C5DCW2_LACTC

16. tyrosine transaminase (reversible), EC 2.6.1.57, 2.6.1.7
   L-tyrosine + pyruvate → 3-(4-hydroxyphenyl)pyruvate + L-alanine  (cytoplasm)
   Genes: C5DCW2_LACTC

17. phenylalanine transaminase (reversible), EC 2.6.1.57, 2.6.1.7
   keto-phenylpyruvate + L-alanine → L-phenylalanine + pyruvate  (cytoplasm)
   Genes: C5DCW2_LACTC

18. aspartate transaminase (reversible) (arm)
   L-glutamate + oxaloacetate → pmet_r_0216_REV  (cytoplasm)
   Genes: C5DGC6_LACTC or C5DGI0_LACTC

19. aspartate transaminase (reversible) (No1)
   4.8393e-07 prot_C5DGC6 + pmet_r_0216_REV → 2-oxoglutarate + L-aspartate  (cytoplasm)
   Genes: C5DGC6_LACTC

20. aspartate transaminase (arm)
   2-oxoglutarate + L-aspartate → pmet_r_0216  (cytoplasm)
   Genes: C5DGC6_LACTC or C5DGI0_LACTC

21. aspartate transaminase (No1)
   pmet_r_0216 + 8.6266e-07 prot_C5DGC6 → L-glutamate + oxaloacetate  (cytoplasm)
   Genes: C5DGC6_LACTC

22. aspartate transaminase (No2)
   pmet_r_0216 + 8.6266e-07 prot_C5DGI0 → L-glutamate + oxaloacetate  (cytoplasm)
   Genes: C5DGI0_LACTC

23. L-erythro-4-hydroxyglutamate:2-oxoglutarate aminotransferase (No1)
   2-oxoglutarate + erythro-4-hydroxy-L-glutamic acid + 8.6266e-07 prot_C5DGC6 → 4-hydroxy-2-oxoglutarate + L-glutamate  (cytoplasm)
   Genes: C5DGC6_LACTC

24. aspartate transaminase (reversible) (No2)
   4.8393e-07 prot_C5DGI0 + pmet_r_0216_REV → 2-oxoglutarate + L-aspartate  (cytoplasm)
   Genes: C5DGI0_LACTC

25. aspartate transaminase (No1)
   L-glutamate [mitochondrion] + oxaloacetate [mitochondrion] + 4.8393e-07 prot_C5DGI0 [cytoplasm] → 2-oxoglutarate [mitochondrion] + L-aspartate [mitochondrion]
   Genes: C5DGI0_LACTC

26. L-erythro-4-hydroxyglutamate:2-oxoglutarate aminotransferase (No1)
   2-oxoglutarate [mitochondrion] + erythro-4-hydroxy-L-glutamic acid [mitochondrion] + 8.6266e-07 prot_C5DGI0 [cytoplasm] → 4-hydroxy-2-oxoglutarate [mitochondrion] + L-glutamate [mitochondrion]
   Genes: C5DGI0_LACTC

27. aspartate transaminase (No1)
   2-oxoglutarate [peroxisome] + L-aspartate [peroxisome] + 8.6266e-07 prot_C5DGC6 [cytoplasm] → L-glutamate [peroxisome] + oxaloacetate [peroxisome]
   Genes: C5DGC6_LACTC

28. tyrosine transaminase (No1)
   3-(4-hydroxyphenyl)pyruvate [peroxisome] + L-glutamate [peroxisome] + 1.9841e-05 prot_C5DGC6 [cytoplasm] → 2-oxoglutarate [peroxisome] + L-tyrosine [peroxisome]
   Genes: C5DGC6_LACTC

29. L-erythro-4-hydroxyglutamate:2-oxoglutarate aminotransferase (No1)
   2-oxoglutarate [peroxisome] + erythro-4-hydroxy-L-glutamic acid [peroxisome] + 8.6266e-07 prot_C5DGC6 [cytoplasm] → 4-hydroxy-2-oxoglutarate [peroxisome] + L-glutamate [peroxisome]
   Genes: C5DGC6_LACTC

30. aspartate transaminase (reversible) (No1)
   L-glutamate [peroxisome] + oxaloacetate [peroxisome] + 4.8393e-07 prot_C5DGC6 [cytoplasm] → 2-oxoglutarate [peroxisome] + L-aspartate [peroxisome]
   Genes: C5DGC6_LACTC

Subsystem: Phenylalanine metabolism